C5-Branched dibasic acid metabolism - Streptomyces luteireticuli
KEGG pathway slua00660
Organism: Streptomyces luteireticuli (Prokaryotes > Bacteria > Actinomycetota > Streptomyces)
Genes are placed on KEGG's reference pathway by orthology. The organism may not use every step.
Class: Metabolism > Carbohydrate metabolism

[Isoleucine biosynthesis, pyruvate => 2-oxobutanoate (module M00535, partly present)]
1. Pyruvate => (R)-2-Methylmalate. Reaction R07399. No gene is listed for this step.
2. (R)-2-Methylmalate <=> 2-Methylmaleate. (R)-2-Methylmalate <=> 2-Methylmaleate + H2O (R03896, EC 4.2.1.35). Catalysed by 3-isopropylmalate/(R)-2-methylmalate dehydratase large subunit: leuC (AB8735_26735); 3-isopropylmalate/(R)-2-methylmalate dehydratase small subunit: leuD (AB8735_26740).
3. 2-Methylmaleate <=> D-erythro-3-Methylmalate. 2-Methylmaleate + H2O <=> D-erythro-3-Methylmalate (R03898, EC 4.2.1.35). Catalysed by 3-isopropylmalate/(R)-2-methylmalate dehydratase large subunit: leuC; 3-isopropylmalate/(R)-2-methylmalate dehydratase small subunit: leuD.
4. D-erythro-3-Methylmalate <=> 2-Oxobutanoate. 2-Oxobutanoate + CO2 + NADH + H+ <=> D-erythro-3-Methylmalate + NAD+ (R00994, EC 1.1.1.85). Catalysed by 3-isopropylmalate dehydrogenase: AB8735_26585.

[Further reactions]
Pyruvate => (S)-2-Acetolactate. (S)-2-Acetolactate + CO2 <=> 2 Pyruvate (R00226, EC 2.2.1.6). Catalysed by acetolactate synthase I/II/III large subunit: AB8735_26420, AB8735_27085; acetolactate synthase I/III small subunit: ilvN (AB8735_26425).
Itaconate <=> Itaconyl-CoA. ATP + Itaconate + CoA <=> ADP + Orthophosphate + Itaconyl-CoA (R02404, EC 6.2.1.5). Catalysed by succinyl-CoA synthetase alpha subunit: sucD (AB8735_22640); succinyl-CoA synthetase beta subunit: sucC (AB8735_22635).
